Coenzyme metabolism > iron-sulfur cluster assembly machinery > mitochondrial ISC system
Vanilla planifolia, MapMan bin assignment (PLAZA 5.0)

Identifier: 7.11.2
Parent bin: Coenzyme metabolism > iron-sulfur cluster assembly machinery
Child terms with annotated genes: Coenzyme metabolism > iron-sulfur cluster assembly machinery > mitochondrial ISC system > assembly phase (5); Coenzyme metabolism > iron-sulfur cluster assembly machinery > mitochondrial ISC system > transfer phase (8); Coenzyme metabolism > iron-sulfur cluster assembly machinery > mitochondrial ISC system > export machinery (3)

Coenzyme metabolism > iron-sulfur cluster assembly machinery > mitochondrial ISC system > assembly phase (5):
HPP92_003926, HPP92_008010, HPP92_008307, HPP92_019516, HPP92_023115

Coenzyme metabolism > iron-sulfur cluster assembly machinery > mitochondrial ISC system > transfer phase (8):
HPP92_013588 HPP92_018252 HPP92_014982 HPP92_014947 HPP92_001974 HPP92_014393 HPP92_025413 HPP92_018963

Coenzyme metabolism > iron-sulfur cluster assembly machinery > mitochondrial ISC system > export machinery (3):
HPP92_001440 HPP92_023672 HPP92_023689
